Organism: Homo sapiens

Predicted complexes listed under this subunit:
VIPR1, [this subunit] [hu.MAP3]
SIGLECL1, [this subunit] [hu.MAP3]
MISO1, RHOT1, [this subunit] [hu.MAP3]
VIPR1, ATP5MJ, [this subunit] [hu.MAP3]
VIPR1, ATP5MJ, [this subunit], TLCD1 [hu.MAP3]
PROM1, ARFGEF3, SIGLECL1, [this subunit], ENPP5 [hu.MAP3]
ELAPOR2, PROM1, SIGLECL1, [this subunit], MDFIC, ENPP5 [hu.MAP3]

Subunit: APH1A